A KEGG organism pathway
Organism: Mycoplasmopsis columboralis (Prokaryotes > Bacteria > Mycoplasmatota > Mycoplasmopsis)
Derived from the reference map by orthology, which does not show that the pathway is active here.

Interactions and regulation (reference wiring, genes placed by orthology):
ptsI activates MCYN0501 by phosphorylation.
MCYN0501 activates ptsG_2, the complex of ptsG_3 + ptsG_2, treB, the complex of gmuC + licB + lacF and ptsG_1 by phosphorylation.
ptsG_2 is linked to D-Glucose 6-phosphate (relation type not given).
ptsG_1 is linked to D-Glucose 6-phosphate (relation type not given).
The complex of ptsG_3 + ptsG_2 is linked to Maltose 6'-phosphate/D-Glucose 6-phosphate (relation type not given).
treB is linked to Sucrose 6-phosphate (relation type not given).
ptsG_2 is linked to Arbutin 6-phosphate/Salicin 6-phosphate/6-Phospho-beta-D-glucosyl-(1,4)-D-glucose (relation type not given).
ptsG_2 is linked to N-Acetylmuramic acid 6-phosphate (relation type not given).
ptsG_2 is linked to alpha,alpha'-Trehalose 6-phosphate (relation type not given).
The complex of gmuC + licB + lacF is linked to N,N'-Diacetylchitobiose 6'-phosphate/6-Phospho-beta-D-glucosyl-(1,4)-D-glucose (relation type not given).
MCYN0501 activates fruA by phosphorylation.
D-Glucose is linked to ptsG_2 (relation type not given).
Maltose/D-Glucose is linked to the complex of ptsG_3 + ptsG_2 (relation type not given).
D-Glucose/D-Glucoside is linked to ptsG_1 (relation type not given).
Sucrose is linked to treB (relation type not given).
Arbutin/Salicin/Cellobiose is linked to ptsG_2 (relation type not given).
alpha,alpha-Trehalose is linked to ptsG_2 (relation type not given).
N-Acetylmuramate is linked to ptsG_2 (relation type not given).
Cellobiose/Chitobiose is linked to the complex of gmuC + licB + lacF (relation type not given).

Genes:
ptsI (NCTC10179_00620): Phosphoenolpyruvate-protein phosphotransferase [K08483; EC 2.7.3.9]
MCYN0501 (NCTC10179_00262): Phosphocarrier, HPr family [K02784]
ptsG_1 (NCTC10179_00043): PTS system, glucose/glucosamine/beta-glucoside-specific, IICBA component [K20118; EC 2.7.1.199]
ptsG_2 (NCTC10179_00354): PTS system, glucose/glucosamine/beta-glucoside-specific, IICBA component [K02777; EC 2.7.1.-]
ptsG_3 (NCTC10179_00704): EIICBA-Glc [K02791; EC 2.7.1.199, 2.7.1.208]
treB (NCTC10179_00487): EIIBC-Tre [K02810; EC 2.7.1.211]
lacF (NCTC10179_00137): Lactose-specific phosphotransferase enzyme IIA component [K02759; EC 2.7.1.196, 2.7.1.205]
licB (NCTC10179_00135): Lichenan-specific phosphotransferase enzyme IIB component [K02760; EC 2.7.1.196, 2.7.1.205]
gmuC (NCTC10179_00134): PTS system oligo-beta-mannoside-specific EIIC component [K02761]
fruA (NCTC10179_00161): PTS system protein [K02768; EC 2.7.1.202]

This pathway is Phosphotransferase system (PTS) - Mycoplasmopsis columboralis.
KEGG pathway mcou02060
Class: Environmental Information Processing > Membrane transport

The phosphoenolpyruvate (PEP)-dependent phosphotransferase system (PTS) is a major mechanism used by bacteria for uptake of carbohydrates, particularly hexoses, hexitols, and disaccharides, where the source of energy is from PEP. The PTS consists of two general components, enzyme I (EI) and histidine phosphocarrier protein (HPr), and of membrane-bound sugar specific permeases (enzymes II). Each enzyme II (EII) complex consists of one or two hydrophobic integral membrane domains (domains C and D) and two hydrophilic domains (domains A and B). EII complexes may exist as distinct proteins or as a single multidomain protein. The PTS catalyzes the uptake of carbohydrates and their conversion into their respective phosphoesters during transport. There are four successive phosphoryl transfers in the PTS. Initial autophosphorylation of EI, using PEP as a substrate, is followed by transfer of the phosphoryl group from EI to HPr. EIIA catalyzes the self-phosphoryl transfer from HPr after which the phosphoryl group is transferred to histidine or cysteine residues of EIIB. The sugar is transported through the membrane-bound EIIC and is phosphorylated by the appropriate sugar-specific EIIB.
